# DNA replication - Sesamum indicum (sesame)
KEGG pathway sind03030
Organism: Sesamum indicum (sesame) (Eukaryotes > Plants > Eudicots > Sesame family)
The steps and any description are KEGG's general ones. This genome's genes are matched to them by orthology.
Class: Genetic Information Processing > Replication and repair

A complex network of interacting proteins and enzymes is required for DNA replication. Generally, DNA replication follows a multistep enzymatic pathway. At the DNA replication fork, a DNA helicase (DnaB or MCM complex) precedes the DNA synthetic machinery and unwinds the duplex parental DNA in cooperation with the SSB or RPA. On the leading strand, replication occurs continuously in a 5 to 3 direction, whereas on the lagging strand, DNA replication occurs discontinuously by synthesis and joining of short Okazaki fragments. In prokaryotes, the leading strand replication apparatus consists of a DNA polymerase (pol III core), a sliding clamp (beta), and a clamp loader (gamma delta complex). The DNA primase (DnaG) is needed to form RNA primers. Normally, during replication of the lagging-strand DNA template, an RNA primer is removed either by an RNase H or by the 5 to 3 exonuclease activity of DNA pol I, and the DNA ligase joins the Okazaki fragments. In eukaryotes, three DNA polymerases (alpha, delta, and epsilon) have been identified. DNA primase forms a permanent complex with DNA polymerase alpha. PCNA and RFC function as a clamp and a clamp loader. FEN 1 and RNase H1 remove the RNA from the Okazaki fragments and DNA ligase I joins the DNA.

Genes:
- 105170958: single-stranded DNA-binding protein, mitochondrial [K03111]
- POLGAMMA2 (105176706): DNA polymerase I B, chloroplastic/mitochondrial [K02335; EC 2.7.7.7]
- RPA1A (105173661): replication protein A 70 kDa DNA-binding subunit A isoform X1 [K07466]
- 105172753: replication protein A 70 kDa DNA-binding subunit A [K07466]
- RPA70B (105158000): replication protein A 70 kDa DNA-binding subunit B [K07466]
- PCNA2 (105170369): proliferating cell nuclear antigen [K04802]
- 105170370: proliferating cell nuclear antigen [K04802]
- EMB2411 (105167204): DNA replication ATP-dependent helicase/nuclease DNA2 isoform X1 [K10742; EC 5.6.2.3, 3.1.-.-]
- LOC105169015 (105169015): flap endonuclease 1 [K04799; EC 3.1.-.-]
- LOC105172470 (105172470): flap endonuclease 1 isoform X2 [K04799; EC 3.1.-.-]
- 105170756: DNA ligase 1 [K10747; EC 6.5.1.1, 6.5.1.6, 6.5.1.7]
- ICU2 (105177609): DNA polymerase alpha catalytic subunit [K02320; EC 2.7.7.7]
- POLA2 (105168375): DNA polymerase alpha subunit B [K02321]
- POLA3 (105179133): DNA primase small subunit [K02684; EC 2.7.7.102]
- EMB2813 (105168439): probable DNA primase large subunit [K02685]
- LOC105178056 (105178056): DNA polymerase delta catalytic subunit [K02327; EC 2.7.7.7]
- POLD2 (105159673): DNA polymerase delta small subunit [K02328]
- POLD3 (105165459): uncharacterized protein LOC105165459 isoform X1 [K03504]
- POLD4 (105160194): DNA polymerase delta subunit 4 [K03505]
- LOC105171162 (105171162): DNA polymerase epsilon catalytic subunit A [K02324; EC 2.7.7.7]
- DPB2 (105157333): DNA polymerase epsilon subunit B [K02325; EC 2.7.7.7]
- NF-YB11 (105170020): DNA polymerase epsilon subunit 3 [K02326; EC 2.7.7.7]
- MCM2 (105160115): DNA replication licensing factor MCM2 [K02540; EC 5.6.2.3]
- MCM3 (105167300): DNA replication licensing factor MCM3 homolog 2 [K02541; EC 5.6.2.3]
- MCM4 (105172915): DNA replication licensing factor MCM4 [K02212; EC 5.6.2.3]
- MCM5 (105162378): DNA replication licensing factor MCM5 [K02209; EC 5.6.2.3]
- MCM6 (105165582): DNA replication licensing factor MCM6 [K02542; EC 5.6.2.3]
- PRL (105163048): DNA replication licensing factor MCM7 [K02210; EC 5.6.2.3]
- 105164813: DNA replication licensing factor MCM7 [K02210; EC 5.6.2.3]
- 105155698: replication protein A 32 kDa subunit A isoform X1 [K10739]
- RPA32B (105173999): replication protein A 32 kDa subunit B isoform X1 [K10739]
- 105174050: replication protein A 14 kDa subunit B [K10740]
- RFC1 (105170086): replication factor C subunit 1 [K10754]
- RFC2 (105164134): replication factor C subunit 2 [K10755]
- EMB1968 (105180355): replication factor C subunit 2 isoform X1 [K10755]
- 105155253: replication factor C subunit 3 [K10756]
- EMB2775 (105155734): replication factor C subunit 3 [K10756]
- 105179064: uncharacterized protein LOC105179064 isoform X1 [K10756]
- 105168170: replication factor C subunit 5-like [K10756]
- LOC105179653 (105179653): ribonuclease H2 subunit A isoform X1 [K10743; EC 3.1.26.4]
- 105178151: ribonuclease H2 subunit B [K10744]
- LOC105175863 (105175863): uncharacterized protein C12B10.15c isoform X2 [K10745]
